Organism: Jatropha curcas
Source: PlantRegMap
Method: promoter scan with the factor's binding motif, no further support

Genes with the motif in their promoter (1712):
Jcr4S00002.200 Jcr4S00002.230 Jcr4S00002.260 Jcr4S00003.210 Jcr4S00003.90 Jcr4S00004.260 Jcr4S00004.30 Jcr4S00004.460 Jcr4S00005.260 Jcr4S00005.280 Jcr4S00006.110 Jcr4S00007.140 Jcr4S00007.220 Jcr4S00007.230 Jcr4S00007.400 Jcr4S00008.130 Jcr4S00008.420 Jcr4S00012.20 Jcr4S00014.10 Jcr4S00019.20 Jcr4S00021.140 Jcr4S00021.40 Jcr4S00022.130 Jcr4S00022.230 Jcr4S00022.320
Jcr4S00025.140 Jcr4S00025.220 Jcr4S00025.270 Jcr4S00027.20 Jcr4S00027.250 Jcr4S00028.130 Jcr4S00028.30 Jcr4S00028.60 Jcr4S00030.110 Jcr4S00030.250 Jcr4S00030.290 Jcr4S00031.130 Jcr4S00031.30 Jcr4S00031.70 Jcr4S00037.220 Jcr4S00039.70 Jcr4S00042.30 Jcr4S00043.140 Jcr4S00051.110 Jcr4S00053.140 Jcr4S00055.30 Jcr4S00058.20 Jcr4S00059.180 Jcr4S00062.120 Jcr4S00063.120
Jcr4S00063.200 Jcr4S00071.150 Jcr4S00077.50 Jcr4S00083.110 Jcr4S00087.110 Jcr4S00091.20 Jcr4S00098.130 Jcr4S00098.40 Jcr4S00098.90 Jcr4S00100.190 Jcr4S00101.140 Jcr4S00109.40 Jcr4S00110.100 Jcr4S00112.170 Jcr4S00113.120 Jcr4S00118.60 Jcr4S00121.100 Jcr4S00121.50 Jcr4S00123.30 Jcr4S00126.150 Jcr4S00126.180 Jcr4S00129.60 Jcr4S00130.20 Jcr4S00132.210 Jcr4S00139.60
Jcr4S00140.30 Jcr4S00141.80 Jcr4S00146.50 Jcr4S00149.30 Jcr4S00152.100 Jcr4S00153.90 Jcr4S00155.40 Jcr4S00156.90 Jcr4S00158.170 Jcr4S00160.30 Jcr4S00168.140 Jcr4S00168.80 Jcr4S00171.30 Jcr4S00172.60 Jcr4S00174.30 Jcr4S00182.10 Jcr4S00182.100 Jcr4S00185.50 Jcr4S00187.40 Jcr4S00188.40 Jcr4S00189.30 Jcr4S00190.60 Jcr4S00200.50 Jcr4S00202.170 Jcr4S00202.60
Jcr4S00209.30 Jcr4S00210.30 Jcr4S00213.40 Jcr4S00216.10 Jcr4S00219.40 Jcr4S00220.20 Jcr4S00220.30 Jcr4S00223.70 Jcr4S00225.100 Jcr4S00227.130 Jcr4S00228.80 Jcr4S00238.110 Jcr4S00238.120 Jcr4S00240.150 Jcr4S00252.80 Jcr4S00254.60 Jcr4S00259.100 Jcr4S00260.40 Jcr4S00260.80 Jcr4S00260.90 Jcr4S00261.40 Jcr4S00263.30 Jcr4S00266.110 Jcr4S00271.30 Jcr4S00273.130
Jcr4S00282.100 Jcr4S00282.130 Jcr4S00283.50 Jcr4S00283.60 Jcr4S00284.110 Jcr4S00290.40 Jcr4S00295.170 Jcr4S00304.80 Jcr4S00313.110 Jcr4S00314.100 Jcr4S00320.140 Jcr4S00326.40 Jcr4S00336.10 Jcr4S00339.90 Jcr4S00344.20 Jcr4S00344.30 Jcr4S00346.80 Jcr4S00349.60 Jcr4S00353.40 Jcr4S00353.50 Jcr4S00356.150 Jcr4S00360.100 Jcr4S00361.110 Jcr4S00361.130 Jcr4S00363.140
Jcr4S00373.10 Jcr4S00378.110 Jcr4S00379.140 Jcr4S00381.70 Jcr4S00385.10 Jcr4S00388.40 Jcr4S00397.20 Jcr4S00398.40 Jcr4S00408.110 Jcr4S00410.80 Jcr4S00415.60 Jcr4S00418.80 Jcr4S00419.30 Jcr4S00424.90 Jcr4S00425.50 Jcr4S00428.20 Jcr4S00428.50 Jcr4S00431.20 Jcr4S00432.60 Jcr4S00433.100 Jcr4S00436.40 Jcr4S00439.10 Jcr4S00441.50 Jcr4S00445.50 Jcr4S00458.150
Jcr4S00459.40 Jcr4S00464.120 Jcr4S00468.60 Jcr4S00472.70 Jcr4S00478.30 Jcr4S00484.10 Jcr4S00484.90 Jcr4S00487.20 Jcr4S00492.30 Jcr4S00495.80 Jcr4S00496.60 Jcr4S00496.90 Jcr4S00508.40 Jcr4S00529.20 Jcr4S00533.10 Jcr4S00534.100 Jcr4S00544.40 Jcr4S00560.70 Jcr4S00570.90 Jcr4S00574.40 Jcr4S00578.30 Jcr4S00582.120 Jcr4S00582.130 Jcr4S00586.60 Jcr4S00591.90
Jcr4S00593.150 Jcr4S00594.60 Jcr4S00608.100 Jcr4S00609.70 Jcr4S00609.80 Jcr4S00610.160 Jcr4S00614.30 Jcr4S00615.100 Jcr4S00617.50 Jcr4S00622.50 Jcr4S00624.30 Jcr4S00631.30 Jcr4S00632.40 Jcr4S00632.90 Jcr4S00637.10 Jcr4S00637.70 Jcr4S00639.30 Jcr4S00642.40 Jcr4S00642.80 Jcr4S00643.20 Jcr4S00646.10 Jcr4S00647.20 Jcr4S00649.80 Jcr4S00655.30 Jcr4S00661.60
Jcr4S00662.20 Jcr4S00666.70 Jcr4S00668.70 Jcr4S00669.10 Jcr4S00670.40 Jcr4S00671.20 Jcr4S00672.80 Jcr4S00674.90 Jcr4S00679.140 Jcr4S00681.40 Jcr4S00684.20 Jcr4S00688.110 Jcr4S00688.120 Jcr4S00688.90 Jcr4S00690.10 Jcr4S00691.20 Jcr4S00700.20 Jcr4S00703.30 Jcr4S00704.70 Jcr4S00725.50 Jcr4S00739.80 Jcr4S00740.20 Jcr4S00750.60 Jcr4S00752.20 Jcr4S00758.50
Jcr4S00762.10 Jcr4S00769.130 Jcr4S00770.110 Jcr4S00779.80 Jcr4S00785.110 Jcr4S00785.130 Jcr4S00788.30 Jcr4S00795.100 Jcr4S00799.30 Jcr4S00803.20 Jcr4S00807.20 Jcr4S00809.10 Jcr4S00813.10 Jcr4S00815.10 Jcr4S00821.10 Jcr4S00836.30 Jcr4S00841.50 Jcr4S00841.60 Jcr4S00842.40 Jcr4S00845.30 Jcr4S00845.60 Jcr4S00846.60 Jcr4S00851.50 Jcr4S00857.10 Jcr4S00874.50
Jcr4S00880.100 Jcr4S00884.10 Jcr4S00887.20 Jcr4S00900.50 Jcr4S00904.20 Jcr4S00909.100 Jcr4S00911.10 Jcr4S00913.70 Jcr4S00916.10 Jcr4S00924.100 Jcr4S00926.10 Jcr4S00934.50 Jcr4S00946.30 Jcr4S00960.10 Jcr4S00963.60 Jcr4S00964.20 Jcr4S00964.30 Jcr4S00968.10 Jcr4S00968.20 Jcr4S00971.30 Jcr4S00979.40 Jcr4S00982.30 Jcr4S00998.30 Jcr4S01003.70 Jcr4S01004.50
Jcr4S01008.40 Jcr4S01008.50 Jcr4S01015.60 Jcr4S01018.110 Jcr4S01018.70 Jcr4S01019.20 Jcr4S01033.40 Jcr4S01043.20 Jcr4S01051.60 Jcr4S01054.50 Jcr4S01059.70 Jcr4S01060.60 Jcr4S01076.40 Jcr4S01086.80 Jcr4S01087.30 Jcr4S01103.60 Jcr4S01104.70 Jcr4S01105.40 Jcr4S01124.30 Jcr4S01129.10 Jcr4S01129.50 Jcr4S01135.30 Jcr4S01135.40 Jcr4S01137.40 Jcr4S01138.20
Jcr4S01150.60 Jcr4S01153.40 Jcr4S01156.20 Jcr4S01162.90 Jcr4S01174.60 Jcr4S01176.70 Jcr4S01180.40 Jcr4S01180.50 Jcr4S01183.30 Jcr4S01186.120 Jcr4S01195.20 Jcr4S01195.50 Jcr4S01203.90 Jcr4S01207.10 Jcr4S01214.50 Jcr4S01214.60 Jcr4S01217.80 Jcr4S01225.30 Jcr4S01232.130 Jcr4S01233.70 Jcr4S01235.30 Jcr4S01237.90 Jcr4S01256.50 Jcr4S01272.40 Jcr4S01273.50
Jcr4S01276.120 Jcr4S01285.40 Jcr4S01285.60 Jcr4S01290.20 Jcr4S01292.30 Jcr4S01295.50 Jcr4S01302.100 Jcr4S01304.30 Jcr4S01320.60 Jcr4S01331.40 Jcr4S01338.70 Jcr4S01352.10 Jcr4S01352.70 Jcr4S01352.90 Jcr4S01367.40 Jcr4S01375.20 Jcr4S01391.10 Jcr4S01391.20 Jcr4S01403.30 Jcr4S01404.10 Jcr4S01405.50 Jcr4S01406.20 Jcr4S01423.10 Jcr4S01429.40 Jcr4S01431.30
Jcr4S01431.40 Jcr4S01431.90 Jcr4S01445.20 Jcr4S01458.20 Jcr4S01461.20 Jcr4S01465.40 Jcr4S01470.10 Jcr4S01472.10 Jcr4S01482.40 Jcr4S01483.10 Jcr4S01523.100 Jcr4S01524.50 Jcr4S01525.20 Jcr4S01526.60 Jcr4S01527.60 Jcr4S01528.20 Jcr4S01533.10 Jcr4S01547.40 Jcr4S01550.10 Jcr4S01556.70 Jcr4S01586.50 Jcr4S01588.20 Jcr4S01593.20 Jcr4S01594.10 Jcr4S01621.70
Jcr4S01635.10 Jcr4S01643.20 Jcr4S01650.70 Jcr4S01655.10 Jcr4S01667.40 Jcr4S01669.10 Jcr4S01675.10 Jcr4S01681.30 Jcr4S01684.10 Jcr4S01692.10 Jcr4S01697.20 Jcr4S01704.20 Jcr4S01707.10 Jcr4S01718.10 Jcr4S01721.20 Jcr4S01723.10 Jcr4S01734.30 Jcr4S01744.20 Jcr4S01746.40 Jcr4S01756.10 Jcr4S01756.60 Jcr4S01758.50 Jcr4S01760.20 Jcr4S01763.30 Jcr4S01763.60
Jcr4S01770.70 Jcr4S01778.20 Jcr4S01781.100 Jcr4S01782.60 Jcr4S01782.70 Jcr4S01786.20 Jcr4S01797.40 Jcr4S01802.10 Jcr4S01805.10 Jcr4S01818.70 Jcr4S01823.40 Jcr4S01827.10 Jcr4S01841.40 Jcr4S01848.20 Jcr4S01864.30 Jcr4S01866.110 Jcr4S01879.30 Jcr4S01880.20 Jcr4S01880.90 Jcr4S01888.20 Jcr4S01891.40 Jcr4S01892.50 Jcr4S01893.30 Jcr4S01895.30 Jcr4S01902.10
Jcr4S01904.80 Jcr4S01929.10 Jcr4S01932.20 Jcr4S01932.70 Jcr4S01936.50 Jcr4S01938.10 Jcr4S01941.10 Jcr4S01944.40 Jcr4S01944.90 Jcr4S01945.40 Jcr4S01946.10 Jcr4S01953.30 Jcr4S01954.80 Jcr4S01962.20 Jcr4S01963.30 Jcr4S01969.10 Jcr4S01974.80 Jcr4S01989.30 Jcr4S01992.50 Jcr4S01993.10 Jcr4S02012.20 Jcr4S02015.50 Jcr4S02021.30 Jcr4S02024.10 Jcr4S02031.10
Jcr4S02031.20 Jcr4S02039.20 Jcr4S02051.10 Jcr4S02068.30 Jcr4S02068.40 Jcr4S02084.10 Jcr4S02094.40 Jcr4S02104.40 Jcr4S02113.10 Jcr4S02118.10 Jcr4S02119.40 Jcr4S02131.40 Jcr4S02135.10 Jcr4S02137.40 Jcr4S02141.20 Jcr4S02143.40 Jcr4S02143.50 Jcr4S02146.10 Jcr4S02159.20 Jcr4S02159.70 Jcr4S02162.20 Jcr4S02169.20 Jcr4S02171.20 Jcr4S02184.10 Jcr4S02190.60
Jcr4S02205.20 Jcr4S02248.40 Jcr4S02264.30 Jcr4S02266.20 Jcr4S02274.20 Jcr4S02283.50 Jcr4S02295.30 Jcr4S02302.70 Jcr4S02313.10 Jcr4S02327.20 Jcr4S02334.10 Jcr4S02357.60 Jcr4S02370.80 Jcr4S02396.10 Jcr4S02414.20 Jcr4S02445.10 Jcr4S02449.10 Jcr4S02457.40 Jcr4S02470.50 Jcr4S02478.50 Jcr4S02483.60 Jcr4S02488.20 Jcr4S02499.40 Jcr4S02505.50 Jcr4S02528.20
Jcr4S02542.60 Jcr4S02551.30 Jcr4S02553.10 Jcr4S02553.30 Jcr4S02560.20 Jcr4S02563.10 Jcr4S02568.20 Jcr4S02569.30 Jcr4S02571.20 Jcr4S02586.10 Jcr4S02587.10 Jcr4S02589.10 Jcr4S02598.10 Jcr4S02619.10 Jcr4S02623.40 Jcr4S02632.30 Jcr4S02652.40 Jcr4S02652.80 Jcr4S02696.50 Jcr4S02703.30 Jcr4S02703.40 Jcr4S02707.20 Jcr4S02712.20 Jcr4S02717.10 Jcr4S02742.30
Jcr4S02746.10 Jcr4S02762.60 Jcr4S02777.20 Jcr4S02777.30 Jcr4S02777.40 Jcr4S02786.20 Jcr4S02813.40 Jcr4S02821.20 Jcr4S02821.30 Jcr4S02838.60 Jcr4S02857.30 Jcr4S02862.100 Jcr4S02862.90 Jcr4S02877.30 Jcr4S02878.10 Jcr4S02898.70 Jcr4S02907.30 Jcr4S02910.10 Jcr4S02918.10 Jcr4S02923.30 Jcr4S02924.70 Jcr4S02947.110 Jcr4S02956.10 Jcr4S02965.10 Jcr4S02985.90
Jcr4S02997.10 Jcr4S03016.20 Jcr4S03040.30 Jcr4S03044.20 Jcr4S03047.20 Jcr4S03054.10 Jcr4S03060.40 Jcr4S03075.30 Jcr4S03109.10 Jcr4S03139.10 Jcr4S03152.50 Jcr4S03184.10 Jcr4S03197.50 Jcr4S03217.50 Jcr4S03252.20 Jcr4S03263.10 Jcr4S03270.10 Jcr4S03281.10 Jcr4S03298.10 Jcr4S03321.10 Jcr4S03324.40 Jcr4S03325.30 Jcr4S03325.50 Jcr4S03343.10 Jcr4S03344.30
Jcr4S03344.60 Jcr4S03347.20 Jcr4S03347.30 Jcr4S03351.20 Jcr4S03361.20 Jcr4S03384.30 Jcr4S03384.60 Jcr4S03388.70 Jcr4S03390.10 Jcr4S03396.20 Jcr4S03430.20 Jcr4S03433.20 Jcr4S03448.40 Jcr4S03449.10 Jcr4S03461.20 Jcr4S03466.10 Jcr4S03476.50 Jcr4S03491.10 Jcr4S03513.10 Jcr4S03519.50 Jcr4S03520.30 Jcr4S03523.10 Jcr4S03534.50 Jcr4S03534.60 Jcr4S03542.40
Jcr4S03553.10 Jcr4S03554.20 Jcr4S03555.20 Jcr4S03567.10 Jcr4S03571.30 Jcr4S03576.60 Jcr4S03605.60 Jcr4S03610.70 Jcr4S03621.10 Jcr4S03639.30 Jcr4S03681.20 Jcr4S03707.20 Jcr4S03716.10 Jcr4S03722.20 Jcr4S03723.30 Jcr4S03755.10 Jcr4S03757.20 Jcr4S03757.30 Jcr4S03757.40 Jcr4S03773.40 Jcr4S03778.10 Jcr4S03779.10 Jcr4S03779.60 Jcr4S03788.20 Jcr4S03795.40
Jcr4S03857.20 Jcr4S03870.40 Jcr4S03871.10 Jcr4S03885.30 Jcr4S03885.80 Jcr4S03948.20 Jcr4S03957.30 Jcr4S03980.30 Jcr4S03983.10 Jcr4S04033.20 Jcr4S04045.30 Jcr4S04050.40 Jcr4S04071.30 Jcr4S04071.50 Jcr4S04090.10 Jcr4S04091.20 Jcr4S04105.10 Jcr4S04125.20 Jcr4S04139.40 Jcr4S04148.10 Jcr4S04158.10 Jcr4S04163.20 Jcr4S04181.30 Jcr4S04186.30 Jcr4S04189.20
Jcr4S04197.30 Jcr4S04200.20 Jcr4S04208.20 Jcr4S04211.30 Jcr4S04241.10 Jcr4S04241.40 Jcr4S04244.30 Jcr4S04247.50 Jcr4S04248.40 Jcr4S04248.60 Jcr4S04250.30 Jcr4S04255.70 Jcr4S04260.10 Jcr4S04262.30 Jcr4S04272.20 Jcr4S04289.10 Jcr4S04296.20 Jcr4S04313.20 Jcr4S04316.70 Jcr4S04338.40 Jcr4S04342.30 Jcr4S04351.20 Jcr4S04352.20 Jcr4S04357.30 Jcr4S04376.40
Jcr4S04389.10 Jcr4S04401.10 Jcr4S04416.10 Jcr4S04434.30 Jcr4S04436.10 Jcr4S04443.30 Jcr4S04448.10 Jcr4S04455.50 Jcr4S04473.10 Jcr4S04476.10 Jcr4S04481.20 Jcr4S04488.10 Jcr4S04508.40 Jcr4S04529.20 Jcr4S04545.10 Jcr4S04547.10 Jcr4S04583.20 Jcr4S04584.10 Jcr4S04620.10 Jcr4S04635.40 Jcr4S04638.20 Jcr4S04643.10 Jcr4S04671.10 Jcr4S04674.20 Jcr4S04682.10
Jcr4S04683.10 Jcr4S04708.30 Jcr4S04710.10 Jcr4S04711.20 Jcr4S04712.30 Jcr4S04717.10 Jcr4S04730.30 Jcr4S04739.60 Jcr4S04745.10 Jcr4S04750.50 Jcr4S04766.30 Jcr4S04768.20 Jcr4S04812.10 Jcr4S04827.20 Jcr4S04828.30 Jcr4S04828.50 Jcr4S04858.10 Jcr4S04873.30 Jcr4S04883.20 Jcr4S04895.10 Jcr4S04913.10 Jcr4S04923.20 Jcr4S04925.70 Jcr4S04949.10 Jcr4S04992.40
Jcr4S05003.30 Jcr4S05012.20 Jcr4S05024.10 Jcr4S05028.10 Jcr4S05036.40 Jcr4S05046.20 Jcr4S05078.40 Jcr4S05095.10 Jcr4S05101.10 Jcr4S05118.10 Jcr4S05135.20 Jcr4S05157.10 Jcr4S05175.50 Jcr4S05184.10 Jcr4S05188.60 Jcr4S05190.10 Jcr4S05190.30 Jcr4S05212.10 Jcr4S05223.20 Jcr4S05238.10 Jcr4S05241.30 Jcr4S05260.20 Jcr4S05283.50 Jcr4S05286.20 Jcr4S05295.10
Jcr4S05305.20 Jcr4S05310.40 Jcr4S05348.10 Jcr4S05369.40 Jcr4S05374.20 Jcr4S05379.40 Jcr4S05416.10 Jcr4S05430.20 Jcr4S05431.20 Jcr4S05439.20 Jcr4S05442.20 Jcr4S05450.20 Jcr4S05477.40 Jcr4S05496.10 Jcr4S05507.30 Jcr4S05512.10 Jcr4S05522.30 Jcr4S05526.20 Jcr4S05528.60 Jcr4S05541.20 Jcr4S05561.20 Jcr4S05563.20 Jcr4S05572.30 Jcr4S05576.10 Jcr4S05583.10
Jcr4S05590.50 Jcr4S05614.20 Jcr4S05624.10 Jcr4S05625.20 Jcr4S05638.20 Jcr4S05638.30 Jcr4S05643.30 Jcr4S05658.10 Jcr4S05680.10 Jcr4S05685.10 Jcr4S05693.50 Jcr4S05709.10 Jcr4S05715.20 Jcr4S05722.10 Jcr4S05744.10 Jcr4S05748.30 Jcr4S05759.30 Jcr4S05779.50 Jcr4S05797.20 Jcr4S05815.10 Jcr4S05822.30 Jcr4S05852.10 Jcr4S05861.20 Jcr4S05879.10 Jcr4S05880.20
Jcr4S05899.40 Jcr4S05907.20 Jcr4S05942.20 Jcr4S05976.60 Jcr4S05982.10 Jcr4S05984.10 Jcr4S05989.20 Jcr4S06034.20 Jcr4S06036.20 Jcr4S06090.10 Jcr4S06095.20 Jcr4S06126.20 Jcr4S06140.20 Jcr4S06145.20 Jcr4S06148.30 Jcr4S06149.20 Jcr4S06180.40 Jcr4S06209.40 Jcr4S06213.20 Jcr4S06228.50 Jcr4S06243.10 Jcr4S06252.10 Jcr4S06257.10 Jcr4S06263.20 Jcr4S06307.20
Jcr4S06339.20 Jcr4S06342.20 Jcr4S06343.20 Jcr4S06348.10 Jcr4S06351.50 Jcr4S06360.20 Jcr4S06360.30 Jcr4S06366.20 Jcr4S06385.10 Jcr4S06407.10 Jcr4S06420.20 Jcr4S06437.30 Jcr4S06457.20 Jcr4S06467.10 Jcr4S06469.30 Jcr4S06486.10 Jcr4S06487.20 Jcr4S06501.20 Jcr4S06505.10 Jcr4S06516.20 Jcr4S06524.50 Jcr4S06543.10 Jcr4S06604.20 Jcr4S06628.10 Jcr4S06632.40
Jcr4S06657.10 Jcr4S06661.50 Jcr4S06664.40 Jcr4S06685.10 Jcr4S06689.10 Jcr4S06739.10 Jcr4S06749.10 Jcr4S06756.20 Jcr4S06783.20 Jcr4S06785.20 Jcr4S06795.10 Jcr4S06801.10 Jcr4S06807.10 Jcr4S06821.20 Jcr4S06857.10 Jcr4S06884.10 Jcr4S06948.10 Jcr4S06974.10 Jcr4S06976.10 Jcr4S06983.30 Jcr4S06994.30 Jcr4S07033.10 Jcr4S07059.10 Jcr4S07069.20 Jcr4S07071.30
Jcr4S07071.50 Jcr4S07076.20 Jcr4S07078.10 Jcr4S07091.40 Jcr4S07124.10 Jcr4S07125.10 Jcr4S07134.20 Jcr4S07137.40 Jcr4S07174.30 Jcr4S07176.10 Jcr4S07176.40 Jcr4S07198.20 Jcr4S07205.10 Jcr4S07206.20 Jcr4S07207.10 Jcr4S07223.20 Jcr4S07226.30 Jcr4S07229.30 Jcr4S07244.10 Jcr4S07259.20 Jcr4S07274.20 Jcr4S07278.50 Jcr4S07279.10 Jcr4S07303.20 Jcr4S07314.10
Jcr4S07351.30 Jcr4S07360.40 Jcr4S07366.10 Jcr4S07375.20 Jcr4S07377.40 Jcr4S07413.10 Jcr4S07415.10 Jcr4S07432.20 Jcr4S07450.10 Jcr4S07462.10 Jcr4S07488.10 Jcr4S07493.20 Jcr4S07518.20 Jcr4S07536.10 Jcr4S07558.10 Jcr4S07565.10 Jcr4S07598.20 Jcr4S07616.30 Jcr4S07620.10 Jcr4S07644.20 Jcr4S07718.20 Jcr4S07719.50 Jcr4S07729.20 Jcr4S07731.30 Jcr4S07748.10
Jcr4S07751.10 Jcr4S07759.20 Jcr4S07767.10 Jcr4S07779.10 Jcr4S07780.10 Jcr4S07786.10 Jcr4S07807.10 Jcr4S07808.10 Jcr4S07831.10 Jcr4S07915.30 Jcr4S07957.10 Jcr4S07968.30 Jcr4S07974.30 Jcr4S07974.40 Jcr4S07990.30 Jcr4S07997.20 Jcr4S08009.30 Jcr4S08010.10 Jcr4S08031.50 Jcr4S08039.20 Jcr4S08052.20 Jcr4S08055.20 Jcr4S08055.30 Jcr4S08078.20 Jcr4S08079.10
Jcr4S08081.20 Jcr4S08084.10 Jcr4S08090.20 Jcr4S08093.10 Jcr4S08099.20 Jcr4S08135.10 Jcr4S08140.20 Jcr4S08152.10 Jcr4S08166.10 Jcr4S08180.10 Jcr4S08180.20 Jcr4S08210.20 Jcr4S08211.10 Jcr4S08247.10 Jcr4S08271.10 Jcr4S08275.30 Jcr4S08299.10 Jcr4S08303.10 Jcr4S08308.10 Jcr4S08317.10 Jcr4S08326.40 Jcr4S08333.20 Jcr4S08335.20 Jcr4S08376.20 Jcr4S08437.10
Jcr4S08451.10 Jcr4S08496.20 Jcr4S08586.10 Jcr4S08648.30 Jcr4S08655.10 Jcr4S08715.20 Jcr4S08730.10 Jcr4S08746.10 Jcr4S08772.30 Jcr4S08780.10 Jcr4S08794.10 Jcr4S08803.10 Jcr4S08856.40 Jcr4S08922.30 Jcr4S08928.10 Jcr4S08978.10 Jcr4S09040.10 Jcr4S09111.20 Jcr4S09164.10 Jcr4S09168.30 Jcr4S09168.40 Jcr4S09203.20 Jcr4S09208.30 Jcr4S09220.20 Jcr4S09242.20
Jcr4S09275.10 Jcr4S09301.20 Jcr4S09302.10 Jcr4S09311.10 Jcr4S09323.20 Jcr4S09338.30 Jcr4S09348.40 Jcr4S09348.70 Jcr4S09370.10 Jcr4S09376.20 Jcr4S09395.20 Jcr4S09444.10 Jcr4S09451.20 Jcr4S09458.30 Jcr4S09458.40 Jcr4S09495.10 Jcr4S09496.20 Jcr4S09502.20 Jcr4S09514.20 Jcr4S09527.20 Jcr4S09530.20 Jcr4S09547.10 Jcr4S09572.20 Jcr4S09577.10 Jcr4S09584.10
Jcr4S09589.30 Jcr4S09610.10 Jcr4S09622.10 Jcr4S09627.10 Jcr4S09658.10 Jcr4S09705.10 Jcr4S09708.10 Jcr4S09727.30 Jcr4S09738.20 Jcr4S09742.10 Jcr4S09742.20 Jcr4S09754.20 Jcr4S09755.70 Jcr4S09762.20 Jcr4S09763.30 Jcr4S09766.20 Jcr4S09779.10 Jcr4S09783.20 Jcr4S09787.30 Jcr4S09789.10 Jcr4S09793.20 Jcr4S09803.30 Jcr4S09818.10 Jcr4S09831.30 Jcr4S09837.10
Jcr4S09846.30 Jcr4S09857.50 Jcr4S09865.20 Jcr4S09885.10 Jcr4S09904.20 Jcr4S09910.10 Jcr4S09912.10 Jcr4S09926.20 Jcr4S10075.10 Jcr4S10140.10 Jcr4S10243.10 Jcr4S10269.10 Jcr4S10321.10 Jcr4S10365.30 Jcr4S10387.10 Jcr4S10398.20 Jcr4S10441.10 Jcr4S10446.10 Jcr4S10457.10 Jcr4S10576.10 Jcr4S10691.10 Jcr4S10708.10 Jcr4S10711.10 Jcr4S10716.20 Jcr4S10778.10
Jcr4S10787.10 Jcr4S10787.20 Jcr4S10796.20 Jcr4S10807.10 Jcr4S10821.10 Jcr4S10826.10 Jcr4S10829.10 Jcr4S10833.10 Jcr4S10861.10 Jcr4S10871.20 Jcr4S10909.20 Jcr4S10918.30 Jcr4S10935.30 Jcr4S10939.10 Jcr4S10939.30 Jcr4S10962.20 Jcr4S10966.10 Jcr4S10982.20 Jcr4S10991.30 Jcr4S11002.10 Jcr4S11004.20 Jcr4S11019.20 Jcr4S11026.20 Jcr4S11032.10 Jcr4S11041.30
Jcr4S11044.20 Jcr4S11053.20 Jcr4S11055.70 Jcr4S11066.10 Jcr4S11067.50 Jcr4S11084.40 Jcr4S11129.10 Jcr4S11141.20 Jcr4S11157.10 Jcr4S11182.20 Jcr4S11183.10 Jcr4S11200.30 Jcr4S11208.20 Jcr4S11296.20 Jcr4S11308.30 Jcr4S11323.20 Jcr4S11337.20 Jcr4S11394.10 Jcr4S11435.10 Jcr4S11435.20 Jcr4S11436.20 Jcr4S11462.20 Jcr4S11484.20 Jcr4S11497.20 Jcr4S11517.30
Jcr4S11520.10 Jcr4S11535.20 Jcr4S11546.10 Jcr4S11558.10 Jcr4S11599.10 Jcr4S11637.10 Jcr4S11684.10 Jcr4S11687.10 Jcr4S11723.10 Jcr4S11739.10 Jcr4S11744.10 Jcr4S11767.10 Jcr4S11831.10 Jcr4S11883.20 Jcr4S11883.30 Jcr4S11956.20 Jcr4S11977.10 Jcr4S11985.20 Jcr4S12011.10 Jcr4S12014.10 Jcr4S12017.20 Jcr4S12044.20 Jcr4S12074.10 Jcr4S12074.20 Jcr4S12175.30
Jcr4S12199.10 Jcr4S12216.20 Jcr4S12241.10 Jcr4S12319.10 Jcr4S12321.30 Jcr4S12328.10 Jcr4S12364.10 Jcr4S12478.20 Jcr4S12495.20 Jcr4S12498.10 Jcr4S12520.40 Jcr4S12546.10 Jcr4S12547.20 Jcr4S12631.10 Jcr4S12636.20 Jcr4S12652.10 Jcr4S12659.10 Jcr4S12670.10 Jcr4S12716.20 Jcr4S12722.10 Jcr4S12728.20 Jcr4S12824.10 Jcr4S12843.20 Jcr4S12896.10 Jcr4S12902.10
Jcr4S12930.10 Jcr4S12958.30 Jcr4S12978.20 Jcr4S12982.10 Jcr4S12984.10 Jcr4S12995.20 Jcr4S13007.10 Jcr4S13029.30 Jcr4S13038.10 Jcr4S13042.20 Jcr4S13045.40 Jcr4S13050.20 Jcr4S13081.10 Jcr4S13096.20 Jcr4S13120.30 Jcr4S13134.10 Jcr4S13134.30 Jcr4S13137.20 Jcr4S13143.10 Jcr4S13144.10 Jcr4S13174.10 Jcr4S13241.20 Jcr4S13315.20 Jcr4S13326.10 Jcr4S13352.20
Jcr4S13370.10 Jcr4S13384.10 Jcr4S13394.10 Jcr4S13404.10 Jcr4S13419.10 Jcr4S13434.10 Jcr4S13438.10 Jcr4S13451.10 Jcr4S13452.20 Jcr4S13467.20 Jcr4S13510.10 Jcr4S13542.10 Jcr4S13550.10 Jcr4S13566.10 Jcr4S13566.20 Jcr4S13585.10 Jcr4S13604.10 Jcr4S13612.10 Jcr4S13645.10 Jcr4S13674.20 Jcr4S13688.30 Jcr4S13697.10 Jcr4S13711.20 Jcr4S13741.20 Jcr4S13747.10
Jcr4S13752.20 Jcr4S13753.10 Jcr4S13764.70 Jcr4S13795.10 Jcr4S13798.10 Jcr4S13814.10 Jcr4S13824.10 Jcr4S13829.20 Jcr4S13849.30 Jcr4S13852.30 Jcr4S13861.20 Jcr4S13866.10 Jcr4S13882.10 Jcr4S13886.20 Jcr4S13895.10 Jcr4S13905.10 Jcr4S13916.10 Jcr4S14196.10 Jcr4S14200.10 Jcr4S14346.20 Jcr4S14356.10 Jcr4S14424.10 Jcr4S14483.10 Jcr4S14713.10 Jcr4S14761.10
Jcr4S14764.10 Jcr4S14915.10 Jcr4S14925.10 Jcr4S14938.10 Jcr4S14961.10 Jcr4S14974.20 Jcr4S14981.10 Jcr4S15013.10 Jcr4S15147.30 Jcr4S15147.40 Jcr4S15175.20 Jcr4S15201.10 Jcr4S15204.10 Jcr4S15222.20 Jcr4S15300.10 Jcr4S15354.20 Jcr4S15426.10 Jcr4S15455.10 Jcr4S15459.10 Jcr4S15472.10 Jcr4S15499.10 Jcr4S15510.10 Jcr4S15557.10 Jcr4S15570.20 Jcr4S15607.10
Jcr4S15636.20 Jcr4S15637.10 Jcr4S15717.10 Jcr4S15756.10 Jcr4S15792.10 Jcr4S15792.20 Jcr4S15821.20 Jcr4S15864.10 Jcr4S15882.10 Jcr4S15912.10 Jcr4S15934.10 Jcr4S15949.30 Jcr4S15984.10 Jcr4S15995.10 Jcr4S16016.10 Jcr4S16018.10 Jcr4S16048.40 Jcr4S16053.20 Jcr4S16063.20 Jcr4S16131.40 Jcr4S16131.50 Jcr4S16165.20 Jcr4S16172.10 Jcr4S16178.30 Jcr4S16178.50
Jcr4S16216.10 Jcr4S16235.10 Jcr4S16251.10 Jcr4S16263.10 Jcr4S16266.10 Jcr4S16300.10 Jcr4S16300.20 Jcr4S16323.10 Jcr4S16330.10 Jcr4S16381.10 Jcr4S16409.20 Jcr4S16461.10 Jcr4S16479.10 Jcr4S16480.10 Jcr4S16531.10 Jcr4S16563.20 Jcr4S16582.10 Jcr4S16594.10 Jcr4S16617.10 Jcr4S16622.20 Jcr4S16709.10 Jcr4S16739.10 Jcr4S16782.10 Jcr4S16815.20 Jcr4S16827.20
Jcr4S16850.20 Jcr4S16852.50 Jcr4S16878.20 Jcr4S16904.10 Jcr4S16917.10 Jcr4S16924.20 Jcr4S16925.30 Jcr4S16934.10 Jcr4S16937.10 Jcr4S16959.20 Jcr4S17056.10 Jcr4S17326.10 Jcr4S17330.10 Jcr4S17406.10 Jcr4S17579.10 Jcr4S17704.20 Jcr4S17712.10 Jcr4S17804.10 Jcr4S17857.10 Jcr4S17891.10 Jcr4S17895.10 Jcr4S17895.20 Jcr4S18082.10 Jcr4S18136.10 Jcr4S18310.10
Jcr4S18431.20 Jcr4S18549.10 Jcr4S18641.10 Jcr4S18733.10 Jcr4S18792.20 Jcr4S18832.10 Jcr4S18867.10 Jcr4S18888.10 Jcr4S18891.20 Jcr4S18969.10 Jcr4S18985.10 Jcr4S18999.10 Jcr4S19125.10 Jcr4S19142.10 Jcr4S19171.20 Jcr4S19177.10 Jcr4S19181.30 Jcr4S19270.20 Jcr4S19275.10 Jcr4S19295.10 Jcr4S19385.10 Jcr4S19398.10 Jcr4S19404.10 Jcr4S19476.10 Jcr4S19481.20
Jcr4S19518.10 Jcr4S19519.10 Jcr4S19529.10 Jcr4S19617.10 Jcr4S19624.20 Jcr4S19677.10 Jcr4S19755.10 Jcr4S19802.30 Jcr4S19826.10 Jcr4S19945.20 Jcr4S19985.10 Jcr4S20032.40 Jcr4S20059.10 Jcr4S20092.20 Jcr4S20106.10 Jcr4S20113.10 Jcr4S20147.10 Jcr4S20159.10 Jcr4S20220.30 Jcr4S20227.10 Jcr4S20244.10 Jcr4S20268.20 Jcr4S20300.10 Jcr4S20300.20 Jcr4S20316.10
Jcr4S20319.20 Jcr4S20361.10 Jcr4S20368.10 Jcr4S20378.40 Jcr4S20427.20 Jcr4S20459.10 Jcr4S20477.20 Jcr4S20479.20 Jcr4S20482.10 Jcr4S20517.20 Jcr4S20518.20 Jcr4S20525.20 Jcr4S20550.10 Jcr4S20572.20 Jcr4S20573.10 Jcr4S20604.10 Jcr4S20641.20 Jcr4S20641.40 Jcr4S20650.10 Jcr4S20689.10 Jcr4S20754.20 Jcr4S20768.10 Jcr4S20773.20 Jcr4S20858.10 Jcr4S20865.20
Jcr4S20894.10 Jcr4S20901.10 Jcr4S20921.10 Jcr4S20959.10 Jcr4S20983.20 Jcr4S21008.20 Jcr4S21119.20 Jcr4S21140.10 Jcr4S21151.20 Jcr4S21209.10 Jcr4S21283.30 Jcr4S21283.40 Jcr4S21284.20 Jcr4S21318.10 Jcr4S21339.10 Jcr4S21406.20 Jcr4S21412.20 Jcr4S21503.10 Jcr4S21509.10 Jcr4S21532.10 Jcr4S21552.10 Jcr4S21577.10 Jcr4S21577.20 Jcr4S21585.10 Jcr4S21599.20
Jcr4S21616.10 Jcr4S21620.20 Jcr4S21632.10 Jcr4S21697.10 Jcr4S21738.20 Jcr4S21796.10 Jcr4S21838.10 Jcr4S21881.10 Jcr4S22036.20 Jcr4S22097.10 Jcr4S22227.10 Jcr4S22320.30 Jcr4S22403.10 Jcr4S22595.10 Jcr4S22649.10 Jcr4S22659.10 Jcr4S22673.20 Jcr4S22676.10 Jcr4S22698.10 Jcr4S22752.10 Jcr4S22761.10 Jcr4S22810.10 Jcr4S22855.10 Jcr4S22870.10 Jcr4S22892.10
Jcr4S22945.10 Jcr4S23058.10 Jcr4S23123.10 Jcr4S23187.10 Jcr4S23552.10 Jcr4S23905.10 Jcr4S23916.10 Jcr4S24070.30 Jcr4S24296.10 Jcr4S24519.10 Jcr4S24539.10 Jcr4S24606.10 Jcr4S24770.10 Jcr4S24839.20 Jcr4S24929.10 Jcr4S24963.20 Jcr4S25016.20 Jcr4S25022.10 Jcr4S25035.10 Jcr4S25072.10 Jcr4S25178.10 Jcr4S25232.10 Jcr4S25282.10 Jcr4S25433.10 Jcr4S25514.10
Jcr4S25584.20 Jcr4S25597.10 Jcr4S25656.20 Jcr4S25659.10 Jcr4S25747.10 Jcr4S25781.10 Jcr4S25802.10 Jcr4S25803.10 Jcr4S25805.20 Jcr4S25821.10 Jcr4S25873.10 Jcr4S25892.10 Jcr4S25906.10 Jcr4S25907.10 Jcr4S25917.10 Jcr4S25937.10 Jcr4S25940.30 Jcr4S25947.10 Jcr4S25948.10 Jcr4S25978.10 Jcr4S25984.30 Jcr4S25985.10 Jcr4S25988.10 Jcr4S26051.10 Jcr4S26080.20
Jcr4S26101.10 Jcr4S26101.20 Jcr4S26168.20 Jcr4S26176.10 Jcr4S26217.20 Jcr4S26238.10 Jcr4S26244.10 Jcr4S26250.10 Jcr4S26352.10 Jcr4S26425.10 Jcr4S26456.10 Jcr4S26501.20 Jcr4S26557.20 Jcr4S26577.20 Jcr4S26582.30 Jcr4S26609.10 Jcr4S26630.30 Jcr4S26863.20 Jcr4S26950.10 Jcr4S27015.10 Jcr4S27021.10 Jcr4S27021.20 Jcr4S27068.20 Jcr4S27090.20 Jcr4S27105.10
Jcr4S27116.20 Jcr4S27121.10 Jcr4S27179.20 Jcr4S27236.10 Jcr4S27236.20 Jcr4S27315.10 Jcr4S27320.10 Jcr4S27360.10 Jcr4S27450.10 Jcr4S27519.10 Jcr4S27539.40 Jcr4S27554.20 Jcr4S27603.20 Jcr4S27606.10 Jcr4S27636.20 Jcr4S27684.10 Jcr4S27812.10 Jcr4S27829.10 Jcr4S27838.10 Jcr4S27930.10 Jcr4S28117.10 Jcr4S28137.10 Jcr4S28228.10 Jcr4S28229.10 Jcr4S28231.20
Jcr4S28251.10 Jcr4S28293.10 Jcr4S28332.30 Jcr4S28359.20 Jcr4S28390.10 Jcr4S28431.20 Jcr4S28457.20 Jcr4S28479.10 Jcr4S28525.10 Jcr4S28536.30 Jcr4S28541.10 Jcr4S28625.10 Jcr4S28630.10 Jcr4S28637.10 Jcr4S28643.10 Jcr4U28761.10 Jcr4U28909.10 Jcr4U28938.30 Jcr4U28958.30 Jcr4U29018.40 Jcr4U29101.10 Jcr4U29104.20 Jcr4U29105.20 Jcr4U29111.30 Jcr4U29192.10
Jcr4U29224.10 Jcr4U29224.20 Jcr4U29250.10 Jcr4U29303.10 Jcr4U29311.10 Jcr4U29351.20 Jcr4U29364.10 Jcr4U29429.20 Jcr4U29442.20 Jcr4U29619.10 Jcr4U29733.10 Jcr4U29871.10 Jcr4U29873.10 Jcr4U29891.10 Jcr4U29892.10 Jcr4U29903.10 Jcr4U29910.30 Jcr4U29916.30 Jcr4U29935.20 Jcr4U29987.10 Jcr4U30019.10 Jcr4U30040.10 Jcr4U30375.10 Jcr4U30406.10 Jcr4U30511.10
Jcr4U30544.10 Jcr4U30556.20 Jcr4U30690.10 Jcr4U30781.10 Jcr4U30811.20 Jcr4U30831.20 Jcr4U30857.10 Jcr4U30944.20 Jcr4U30956.10 Jcr4U30963.20 Jcr4U30964.20 Jcr4U30987.30 Jcr4U31027.20 Jcr4U31060.30 Jcr4U31181.20 Jcr4U31211.10 Jcr4U31271.20 Jcr4U31294.20 Jcr4U31315.10 Jcr4U31343.10 Jcr4U31429.20 Jcr4U31450.10 Jcr4U31459.10 Jcr4U31460.10 Jcr4U31514.10
Jcr4U31521.10 Jcr4U31552.20 Jcr4U31738.10 Jcr4U31745.10 Jcr4U31752.10 Jcr4U31755.10 Jcr4U31851.20 Jcr4U32321.10 Jcr4U32404.10 Jcr4U32910.10 Jcr4U32952.10 Jcr4U33134.10 Jcr4U33294.10 Jcr4U33315.10 Jcr4U33370.10 Jcr4U33659.10 Jcr4U33919.10 Jcr4U34334.10 Jcr4U34603.10 Jcr4U34605.10 Jcr4U34856.10 Jcr4U35112.10 Jcr4U35116.10 Jcr4U35237.10 Jcr4U35592.10
Jcr4U35816.10 Jcr4U36088.10 Jcr4U36149.10 Jcr4U36299.10 Jcr4U36424.10 Jcr4U36607.10 Jcr4U36913.10 Jcr4U37477.20 Jcr4U37660.30 Jcr4U38387.10 Jcr4U38687.10 Jcr4U38769.10

Regulon: Jcr4S07536.10 targets
